Organism: Mus musculus
Source: Rat Genome Database disease ontology annotations
Evidence codes: ISO sequence orthology

Genes annotated directly (1):
- Mief1 (mitochondrial elongation factor 1): ISO from ClinVar; ISO from OMIM

Disease: Optic Atrophy 14
A disease characterized by adult-onset progressive reduction in visual acuity, with visual field defects progressing from the periphery to the center. Caused by heterozygous mutation in the MIEF1 gene on chromosome 22q13.
Identifier: DOID:9009065
Synonyms: OPA14
Parent terms: is a Hereditary Optic Atrophies
